# Teichoic acid biosynthesis - Photorhabdus thracensis
KEGG pathway ptt00552
Organism: Photorhabdus thracensis (Prokaryotes > Bacteria > Enterobacteria > Photorhabdus)
The steps and any description are KEGG's general ones. This genome's genes are matched to them by orthology.
Class: Metabolism > Glycan biosynthesis and metabolism

Reactions:
  di-trans,poly-cis-Undecaprenyl diphosphate => di-trans,poly-cis-Undecaprenyl phosphate. di-trans,poly-cis-Undecaprenyl diphosphate + H2O <=> di-trans,poly-cis-Undecaprenyl phosphate + Orthophosphate (R05627, EC 3.6.1.27). Catalysed by undecaprenyl-diphosphatase: VY86_13540; undecaprenyl-diphosphatase: VY86_15565.
  UDP-N-acetyl-D-glucosamine + di-trans,poly-cis-Undecaprenyl phosphate => N-Acetyl-alpha-D-glucosaminyl-diphospho-ditrans,octacis-undecaprenol. UDP-N-acetyl-D-glucosamine + di-trans,poly-cis-Undecaprenyl phosphate <=> N-Acetyl-alpha-D-glucosaminyl-diphospho-ditrans,octacis-undecaprenol + UMP (R12859, EC 2.7.8.33). Catalysed by UDP-GlcNAc:undecaprenyl-phosphate/decaprenyl-phosphate GlcNAc-1-phosphate transferase: VY86_06600.
  UDP-N-acetyl-alpha-D-glucosamine => UDP-2-acetamido-4-dehydro-2,6-dideoxyglucose. UDP-N-acetyl-alpha-D-glucosamine <=> UDP-2-acetamido-4-dehydro-2,6-dideoxyglucose + H2O (R10266, EC 4.2.1.135). Catalysed by UDP-N-acetylglucosamine 4,6-dehydratase: VY86_07580.
